Biosynthesis of various plant secondary metabolites - Corynebacterium testudinoris
KEGG pathway cted00999
Organism: Corynebacterium testudinoris (Prokaryotes > Bacteria > Actinomycetota > Corynebacterium)
Genes are placed on KEGG's reference pathway by orthology. The organism may not use every step.
Class: Metabolism > Biosynthesis of other secondary metabolites

[Reactions]
  L-Methionine => S-Adenosyl-L-methionine. Orthophosphate + Diphosphate + S-Adenosyl-L-methionine <=> ATP + L-Methionine + H2O (R00177, EC 2.5.1.6). Catalysed by S-adenosylmethionine synthetase: metK (CTEST_07185).
  3-Dehydroshikimate => 3,5-Dehydroshikimate. 3-Dehydroshikimate + NADP+ <=> 3,5-Dehydroshikimate + NADPH + H+ (R12885, EC 1.1.1.25). Catalysed by shikimate dehydrogenase: CTEST_04975.
